Protein homeostasis > proteolysis > serine-type peptidase activities > chloroplast Clp-type protease complex > non-proteolytic core component ClpR
Brassica oleracea, MapMan bin assignment (PLAZA 5.0)

Identifier: 19.4.2.9.2
Parent bin: Protein homeostasis > proteolysis > serine-type peptidase activities > chloroplast Clp-type protease complex

Genes assigned to this bin (6):
- BolC5t32151H
- BolC1t02494H
- BolC5t29467H
- BolC8t48885H
- BolC3t21255H
- BolC7t45359H
